Organism: Aeromicrobium erythreum. Proteins placed by automatic annotation (unreviewed entries).

Member: molybdopterin molybdotransferase (EC 2.10.1.1). Genes: AERYTH_12420 (A0A0U3KL25)
  adenylyl-molybdopterin + molybdate = Mo-molybdopterin + AMP + H(+) [RHEA:35047]
Member: GTP 3',8-cyclase (EC 4.1.99.22). Genes: moaA (AERYTH_09275, A0A0U3T273)
  GTP + AH2 + S-adenosyl-L-methionine = (8S)-3',8-cyclo-7,8-dihydroguanosine 5'-triphosphate + 5'-deoxyadenosine + L-methionine + A + H(+) [RHEA:49576]
Member: cyclic pyranopterin monophosphate synthase (EC 4.6.1.17). Genes: moaC (AERYTH_12415, A0A0U4DBD2)
  (8S)-3',8-cyclo-7,8-dihydroguanosine 5'-triphosphate = cyclic pyranopterin phosphate + diphosphate [RHEA:49580]
Other members. Genes: AERYTH_12410 (A0A0U4BJU4)

Pathway: molybdopterin biosynthesis (cofactor biosynthesis) in Aeromicrobium erythreum.
